Lipid metabolism > glycerolipid biosynthesis > phosphatidylethanolamine > mitochondrial phosphatidylserine decarboxylation pathway > phosphatidylserine-transfer-dependent route > UPS2-Mdm35 phospholipid transfer complex > component UPS2
Oryza brachyantha, MapMan bin assignment (PLAZA 5.0)

Identifier: 5.2.4.3.1.1.1
Parent bin: Lipid metabolism > glycerolipid biosynthesis > phosphatidylethanolamine > mitochondrial phosphatidylserine decarboxylation pathway > phosphatidylserine-transfer-dependent route > UPS2-Mdm35 phospholipid transfer complex

Genes assigned to this bin (2):
- LOC102703998 (PRELI domain containing protein 3A-like)
- OB02G37440
